Phosphatidylinositol phosphate biosynthesis in Sylvia atricapilla

Class: Phospholipid metabolism. Proteins placed by automatic annotation (unreviewed entries).

Member: phosphatidylinositol-4,5-bisphosphate 3-kinase (EC 2.7.1.153); non-specific serine/threonine protein kinase (EC 2.7.11.1); phosphatidylinositol 3-kinase (EC 2.7.1.137); phosphatidylinositol-4-phosphate 3-kinase (EC 2.7.1.154). Genes: Pik3cg (SYLATR_R09675, A0A7K7EEX1)
  a 1,2-diacyl-sn-glycero-3-phospho-(1D-myo-inositol-4,5-bisphosphate) + ATP = a 1,2-diacyl-sn-glycero-3-phospho-(1D-myo-inositol-3,4,5-trisphosphate) + ADP + H(+) [RHEA:21292]
  L-seryl-[protein] + ATP = O-phospho-L-seryl-[protein] + ADP + H(+) [RHEA:17989]
  a 1,2-diacyl-sn-glycero-3-phospho-(1D-myo-inositol) + ATP = a 1,2-diacyl-sn-glycero-3-phospho-(1D-myo-inositol-3-phosphate) + ADP + H(+) [RHEA:12709]
  a 1,2-diacyl-sn-glycero-3-phospho-(1D-myo-inositol 4-phosphate) + ATP = a 1,2-diacyl-sn-glycero-3-phospho-(1D-myo-inositol-3,4-bisphosphate) + ADP + H(+) [RHEA:18373]
Member: phosphatidylinositol-4,5-bisphosphate 3-kinase (EC 2.7.1.153); phosphatidylinositol 3-kinase (EC 2.7.1.137). Genes: Pik3cd (SYLATR_R04429, A0A7K7EBX9)
  a 1,2-diacyl-sn-glycero-3-phospho-(1D-myo-inositol-4,5-bisphosphate) + ATP = a 1,2-diacyl-sn-glycero-3-phospho-(1D-myo-inositol-3,4,5-trisphosphate) + ADP + H(+) [RHEA:21292]
  1-octadecanoyl-2-(5Z,8Z,11Z,14Z)-eicosatetraenoyl-sn-glycero-3-phospho-1D-myo-inositol 4,5-bisphosphate + ATP = 1-octadecanoyl-2-(5Z,8Z,11Z,14Z-eicosatetraenoyl)-sn-glycero-3-phospho-(1D-myo-inositol 3,4,5-triphosphate) + ADP + H(+) [RHEA:43396]
  a 1,2-diacyl-sn-glycero-3-phospho-(1D-myo-inositol) + ATP = a 1,2-diacyl-sn-glycero-3-phospho-(1D-myo-inositol-3-phosphate) + ADP + H(+) [RHEA:12709]
